# Cholesterol metabolism - Macrotis lagotis (bilby)
KEGG pathway mlao04979
Organism: Macrotis lagotis (bilby) (Eukaryotes > Animals > Mammals > other Metatheria)
Projected from a reference pathway through KEGG orthologs, so not all of it need apply to this organism.
Only part of this genome's gene assignments is listed here.
Class: Organismal Systems > Digestive system

Cholesterol is an essential component of mammalian cell membranes as well as a precursor of bile acids, vitamin D and steroid hormones. Cholesterol homeostasis in humans is regulated by well-balanced mechanisms of intestinal uptake, endogenous synthesis, transport in lipoprotein particles, and biliary excretion. Its abnormal metabolism can lead to increased risk for various endocrine disorders and cardiovascular diseases.

Interactions and regulation (reference wiring, genes placed by orthology):
ANGPTL3 inhibits LPL.
LRPAP1 inhibits LRP1/LRP2.
MYLIP ubiquitinates LDLR.
141497422 [NPC1]/141497424 [NPC1] binds OSBPL5.
VDAC1 group (VDAC1, VDAC3, 141514021 [VDAC1], 141520936 [VDAC2]) binds TSPO/TSPO2.
TSPO/TSPO2 binds VDAC1 group.
VDAC1 group binds STAR.

Genes:
CYP27A1 (141490929): cholestanetriol 26-monooxygenase [K00488; EC 1.14.15.15]
CYP7A1 (141500031): cholesterol 7alpha-monooxygenase [K00489; EC 1.14.14.23]
LCAT (141499371): lecithin-cholesterol acyltransferase [K00650; EC 2.3.1.43]
141520594: lysosomal acid lipase/cholesteryl ester hydrolase [K01052; EC 3.1.1.13]
LPL (141504221): lipoprotein lipase [K01059; EC 3.1.1.34]
LRP1 (141515061): low-density lipoprotein receptor-related protein 1 (alpha-2-macroglobulin receptor) [K04550]
ABCA1 (141495456): ATP-binding cassette, subfamily A (ABC1), member 1 [K05641]
ABCG5 (141501145): ATP-binding cassette, subfamily G (WHITE), member 5 (sterolin 1) [K05683]
ABCG8 (141501134): ATP-binding cassette, subfamily G (WHITE), member 8 (sterolin 2) [K05684]
TSPO (141515493): translocator protein [K05770]
TSPO2 (141523584): translocator protein [K05770]
VDAC1 (141506629): voltage-dependent anion channel protein 1 [K05862]
141514021: voltage-dependent anion channel protein 1 [K05862]
VAPA (141500721): vesicle-associated membrane protein-associated protein A [K06096]
LRP2 (141507786): low density lipoprotein-related protein 2 [K06233]
CD36 (141493122): CD36 antigen [K06259]
PLTP (141505399): phospholipid transfer protein [K08761]
MYLIP (141502582): E3 ubiquitin-protein ligase MYLIP [K10637; EC 2.3.2.27]
141497422: NPC intracellular cholesterol transporter 1 isoform X1 [K12385]
141497424: NPC intracellular cholesterol transporter 1-like [K12385]
SORT1 (141488345): sortilin [K12388]
LDLR (141500330): low-density lipoprotein receptor [K12473]
NPC2 (141522357): Niemann-Pick C2 protein [K13443]
SCARB1 (141501447): scavenger receptor class B, member 1 [K13885]
NCEH1 (141490728): neutral cholesterol ester hydrolase 1 [K14349; EC 3.1.1.-]
141520936: voltage-dependent anion channel protein 2 [K15040]
VDAC3 (141504200): voltage-dependent anion channel protein 3 [K15041]
CETP (141505431): cholesteryl ester transfer protein [K16835]
STAR (141503617): steroidogenic acute regulatory protein, mitochondrial [K16931]
OSBPL5 (141518635): oxysterol-binding protein-related protein 5 [K20464]
ANGPTL3 (141512386): angiopoietin-like 3 [K22288]
LRPAP1 (141518135): alpha-2-macroglobulin receptor-associated protein [K22290]
